Tetrahydrofolate biosynthesis in Eubacterium oxidoreducens

Class: Cofactor biosynthesis. Proteins placed by automatic annotation (unreviewed entries).

Sub-pathway: 2-amino-4-hydroxy-6-hydroxymethyl-7,8-dihydropteridine diphosphate from 7,8-dihydroneopterin triphosphate
Step 4 of 4: 2-amino-4-hydroxy-6-hydroxymethyldihydropteridine diphosphokinase (EC 2.7.6.3); dihydroneopterin aldolase (EC 4.1.2.25). Genes: SAMN02910417_02071 (A0A1G6C4E4)
  6-hydroxymethyl-7,8-dihydropterin + ATP = (7,8-dihydropterin-6-yl)methyl diphosphate + AMP + H(+) [RHEA:11412]
  7,8-dihydroneopterin = 6-hydroxymethyl-7,8-dihydropterin + glycolaldehyde [RHEA:10540]

Sub-pathway: 7,8-dihydrofolate from 2-amino-4-hydroxy-6-hydroxymethyl-7,8-dihydropteridine diphosphate and 4-aminobenzoate
Step 1 of 2: dihydropteroate synthase (EC 2.5.1.15). Genes: SAMN02910417_02072 (A0A1G6C4A9)
  (7,8-dihydropterin-6-yl)methyl diphosphate + 4-aminobenzoate = 7,8-dihydropteroate + diphosphate [RHEA:19949]

Sub-pathway: 5,6,7,8-tetrahydrofolate from 7,8-dihydrofolate
Step 1 of 1: dihydrofolate reductase (EC 1.5.1.3). Genes: SAMN02910417_01932 (A0A1G6C0A7)
  (6S)-5,6,7,8-tetrahydrofolate + NADP(+) = 7,8-dihydrofolate + NADPH + H(+) [RHEA:15009]
